Organism: Nitrosopumilus ureiphilus. Proteins placed by automatic annotation (unreviewed entries).

Member: pyridoxal 5'-phosphate synthase (glutamine hydrolyzing) (EC 4.3.3.6); glutaminase (EC 3.5.1.2). Genes: pdxT (C5F50_10920, A0A7D5RF43)
  aldehydo-D-ribose 5-phosphate + D-glyceraldehyde 3-phosphate + L-glutamine = pyridoxal 5'-phosphate + L-glutamate + phosphate + 3 H2O + H(+) [RHEA:31507]
  L-glutamine + H2O = L-glutamate + NH4(+) [RHEA:15889]

Pathway: pyridoxal 5'-phosphate biosynthesis (cofactor biosynthesis) in Nitrosopumilus ureiphilus.
